Glycine, serine, alanine, and threonine metabolism in Nitrosomonas nitrosa Nm146
Subsystem of EMBL GEMs Nitrosomonas nitrosa Nm146, a genome-scale metabolic model of Nitrosomonas nitrosa Nm146. It holds 4 reactions and 3 genes.
The model file names no subsystems; reactions are grouped by the subsystem or pathway that their identifiers have in BiGG, VMH, KEGG or MetaCyc, so a group may be only a fragment of its pathway.

1. Glycine C acetyltransferase  irreversible, EC 2.3.1.37
   L-2-Amino-3-oxobutanoate + Coenzyme A -> Acetyl-CoA + Glycine  (cytosol)
   Genes: WP_090668819.1

2. HSDx, EC 1.1.1.3
   L-Homoserine + Nicotinamide adenine dinucleotide <-> L-Aspartate 4-semialdehyde + H+ + Nicotinamide adenine dinucleotide - reduced  (cytosol)
   Genes: WP_090669291.1

3. L-allo-Threonine Aldolase, EC 4.1.2.5
   L-Allo-threonine -> Acetaldehyde + Glycine  (cytosol)
   Genes: WP_090665555.1

4. Threonine aldolase, EC 4.1.2.5
   L-Threonine -> Acetaldehyde + Glycine  (cytosol)
   Genes: WP_090665555.1